A KEGG organism pathway
Organism: Blautia sp. SC05B48 (Prokaryotes > Bacteria > Clostridia > Blautia)
Projected from a reference pathway through KEGG orthologs, so not all of it need apply to this organism.

Interactions and regulation (reference wiring, genes placed by orthology)
* D-Ribose activates EYS05_02235 [rbsB] group (EYS05_02235 [rbsB], EYS05_02255 [rbsB], EYS05_08445 [rbsB], EYS05_09735 [rbsB], EYS05_12460 [rbsB], EYS05_15335 [rbsB]).
* D-Galactose activates EYS05_04430 [mglB].

Genes
* EYS05_02235: substrate-binding domain-containing protein [K10439]
* EYS05_02255: substrate-binding domain-containing protein [K10439]
* EYS05_08445: substrate-binding domain-containing protein [K10439]
* EYS05_09735: sugar ABC transporter substrate-binding protein [K10439]
* EYS05_12460: sugar ABC transporter substrate-binding protein [K10439]
* EYS05_15335: hypothetical protein [K10439]
* EYS05_04430: substrate-binding domain-containing protein [K10540]

This pathway is Bacterial chemotaxis - Blautia sp. SC05B48.
KEGG pathway blab02030
Class: Cellular Processes > Cell motility

Chemotaxis is the process by which cells sense chemical gradients in their environment and then move towards more favorable conditions. In chemotaxis, events at the receptors control autophosphorylation of the CheA histidine kinase, and the phosphohistidine is the substrate for the response regulator CheY, which catalyzes the transfer of the phosphoryl group to a conserved aspartate. The resulting CheY-P can interact with the switch mechanism in the motor. This interaction causes a change in behavior, such as in direction or speed of rotation of flagella.
